D-ribose degradation in Streptomyces dangxiongensis

Class: Carbohydrate metabolism. Proteins placed by automatic annotation (unreviewed entries).

Sub-pathway: D-ribose 5-phosphate from beta-D-ribopyranose
Step 1 of 2: D-ribose pyranase (EC 5.4.99.62). Genes: rbsD (D9753_22865, A0A3G2JLQ4)
  beta-D-ribopyranose = beta-D-ribofuranose [RHEA:25432]
Step 2 of 2: ribokinase (EC 2.7.1.15). Genes: rbsK (D9753_22870, A0A3G2JFW7), rbsK (D9753_26545, A0A3G2JHG4)
  D-ribose + ATP = D-ribose 5-phosphate + ADP + H(+) [RHEA:13697]
